A KEGG organism pathway
Organism: Xanthomonas arboricola (Prokaryotes > Bacteria > other Gammaproteobacteria > Xanthomonas)
Derived from the reference map by orthology, which does not show that the pathway is active here.

Reactions
Benzaldehyde => Benzoate. Benzaldehyde + NAD+ + H2O <=> Benzoate + NADH + H+ (R01419, EC 1.2.1.28). Catalysed by benzaldehyde dehydrogenase (NAD): XB05_18395.
3-Hydroxybenzaldehyde => 3-Hydroxybenzoate. 3-Hydroxybenzaldehyde + NAD+ + H2O <=> 3-Hydroxybenzoate + NADH + H+ (R07667, EC 1.2.1.28). Catalysed by benzaldehyde dehydrogenase (NAD): XB05_18395.
4-Hydroxybenzaldehyde => 4-Hydroxybenzoate. 4-Hydroxybenzaldehyde + NAD+ + H2O <=> 4-Hydroxybenzoate + NADH + H+ (R01293, EC 1.2.1.28). Catalysed by benzaldehyde dehydrogenase (NAD): XB05_18395.
4-Methylcatechol => 3-Methyl-cis,cis-hexadienedioate. 4-Methylcatechol + Oxygen <=> 3-Methyl-cis,cis-hexadienedioate (R05299, EC 1.13.11.1). Catalysed by catechol 1,2-dioxygenase: XB05_19225.
3-Methyl-cis,cis-hexadienedioate => 4-Methylmuconolactone. 4-Methylmuconolactone <=> 3-Methyl-cis,cis-hexadienedioate (R05300, EC 5.5.1.1). Catalysed by muconate cycloisomerase: XB05_19215.
3-Methyl-cis,cis-hexadienedioate <=> 3-Methylmuconolactone (R09229, EC 5.5.1.1). Catalysed by muconate cycloisomerase: XB05_19215.
3-Chloro-2-methyldienelactone => 3-Chloro-2-methylmaleylacetate. 3-Chloro-2-methyldienelactone + H2O <=> 3-Chloro-2-methylmaleylacetate (R09220, EC 3.1.1.45). Catalysed by carboxymethylenebutenolidase: XB05_08490.
2-Chloro-5-methyl-cis-dienelactone => 2-Chloro-5-methylmaleylacetate. 2-Chloro-5-methyl-cis-dienelactone + H2O <=> 2-Chloro-5-methylmaleylacetate (R09222, EC 3.1.1.45). Catalysed by carboxymethylenebutenolidase: XB05_08490.

This pathway is Toluene degradation - Xanthomonas arboricola.
KEGG pathway xar00623
Class: Metabolism > Xenobiotics biodegradation and metabolism
